MapMan bin: RNA biosynthesis > RNA polymerase II-dependent transcription > RNA polymerase-II phosphorylation/dephosphorylation > group-I phosphatase
Species: Glycine max
Database: MapMan bin assignment (PLAZA 5.0)
Identifier: 15.3.2.2
Parent bin: RNA biosynthesis > RNA polymerase II-dependent transcription > RNA polymerase-II phosphorylation/dephosphorylation

Genes assigned to this bin (6):
LOC100777842 LOC100789209 LOC100811605 LOC100814542 LOC100816525 LOC100819722
